A KEGG organism pathway
Organism: Aspergillus fischeri (Eukaryotes > Fungi > Ascomycetes > Eurotiomycetes)
Projected from a reference pathway through KEGG orthologs, so not all of it need apply to this organism.

Interactions and regulation (reference wiring, genes placed by orthology):
* NFIA_103640 [RAD50] binds NFIA_057100 [MRE11].

Genes:
* NFIA_103640: DNA repair protein Rad50 [K10866; EC 3.6.-.-]
* NFIA_057100: meiotic recombination protein Mre11 [K10865]
* NFIA_074550: phosphatidylinositol 3- and 4-kinase, putative [K04728; EC 2.7.11.1]
* NFIA_015320: 26 proteasome complex subunit Sem1, putative [K10881]
* NFIA_013030: DNA repair protein (Rad57), putative [K10958]
* NFIA_083100: replication factor
* NFIA_056830: possible replication factor-a protein [K10739]
* NFIA_015260: DNA repair protein RAD51, putative [K04482]
* NFIA_109270: RAD52 DNA repair protein RADC [K10873]
* NFIA_058840: SNF2 family N-terminal domain protein [K10875; EC 5.6.2.-]
* NFIA_010300: dsDNA-dependent ATPase (Rad54b), putative [K10877; EC 5.6.2.-]
* NFIA_091900: DNA polymerase delta large chain [K02327; EC 2.7.7.7]
* NFIA_108220: DNA polymerase delta subunit 2, putative [K02328]
* NFIA_092010: uncharacterized protein [K03504]
* NFIA_056340: DNA polymerase delta subunit 4, putative [K03505]
* NFIA_081690: RecQ family helicase MusN [K10901; EC 5.6.2.4]
* NFIA_035060: DNA topoisomerase III, putative [K03165; EC 5.6.2.1]
* NFIA_064550: DNA repair protein Mus81, putative [K08991; EC 3.1.22.-]
* NFIA_073810: conserved hypothetical protein [K10882; EC 3.1.22.-]

This pathway is Homologous recombination - Aspergillus fischeri.
KEGG pathway nfi03440
Class: Genetic Information Processing > Replication and repair
